Organism: Pseudoxanthomonas suwonensis 11-1. Proteins placed by automatic annotation (unreviewed entries).

Member: 4-hydroxybenzoate polyprenyltransferase (EC 2.5.1.39). Genes: ubiA (Psesu_2989, E6WXB4)
  all-trans-octaprenyl diphosphate + 4-hydroxybenzoate = 4-hydroxy-3-(all-trans-octaprenyl)benzoate + diphosphate [RHEA:27782]
Member: 2-methoxy-6-polyprenyl-1,4-benzoquinol methylase (EC 2.1.1.201); demethylmenaquinone methyltransferase (EC 2.1.1.163). Genes: ubiE (Psesu_0268, E6WPV2)
  a 2-methoxy-6-(all-trans-polyprenyl)benzene-1,4-diol + S-adenosyl-L-methionine = a 5-methoxy-2-methyl-3-(all-trans-polyprenyl)benzene-1,4-diol + S-adenosyl-L-homocysteine + H(+) [RHEA:28286]
  a 2-demethylmenaquinol + S-adenosyl-L-methionine = a menaquinol + S-adenosyl-L-homocysteine + H(+) [RHEA:42640]
Member: 3-demethylubiquinol 3-O-methyltransferase (EC 2.1.1.64); 2-polyprenyl-6-hydroxyphenol methylase (EC 2.1.1.222). Genes: ubiG (Psesu_1210, E6WSA9)
  a 3-demethylubiquinol + S-adenosyl-L-methionine = a ubiquinol + S-adenosyl-L-homocysteine + H(+) [RHEA:44380]
  a 3-(all-trans-polyprenyl)benzene-1,2-diol + S-adenosyl-L-methionine = a 2-methoxy-6-(all-trans-polyprenyl)phenol + S-adenosyl-L-homocysteine + H(+) [RHEA:31411]
Member: 3-demethoxyubiquinol 3-hydroxylase (EC 1.14.99.60). Genes: coq7 (Psesu_0330, E6WQ13)
  a 5-methoxy-2-methyl-3-(all-trans-polyprenyl)benzene-1,4-diol + AH2 + O2 = a 3-demethylubiquinol + A + H2O [RHEA:50908]
Other members. Genes: ubiJ (Psesu_0128, E6WPN5), Psesu_0129 (E6WPN6), ubiK (Psesu_0145, E6WPQ2), Psesu_0600 (E6WQK9), Psesu_0601 (E6WQL0), Psesu_1016 (E6WRR7), Psesu_1739 (E6WTT2)

Pathway: ubiquinone biosynthesis (cofactor biosynthesis) in Pseudoxanthomonas suwonensis 11-1.
